Fatty acid biosynthesis in Pseudomonas graminis

Class: Lipid metabolism. Proteins placed by automatic annotation (unreviewed entries).

Member: enoyl-[acyl-carrier-protein] reductase (NADH) (EC 1.3.1.9). Genes: FX982_02880 (A0A1I0GUM3)
  a 2,3-saturated acyl-[ACP] + NAD(+) = a (2E)-enoyl-[ACP] + NADH + H(+) [RHEA:10240]
Member: 3-hydroxyacyl-[acyl-carrier-protein] dehydratase (EC 4.2.1.59); trans-2-decenoyl-[acyl-carrier-protein] isomerase (EC 5.3.3.14). Genes: fabA (FX982_03520, A0A6M8MS46)
  a (3R)-hydroxyacyl-[ACP] = a (2E)-enoyl-[ACP] + H2O [RHEA:13097]
  (3R)-hydroxydecanoyl-[ACP] = (2E)-decenoyl-[ACP] + H2O [RHEA:41860]
  (2E)-decenoyl-[ACP] = (3Z)-decenoyl-[ACP] [RHEA:23568]
Member: 3-oxoacyl-[acyl-carrier-protein] reductase (EC 1.1.1.100). Genes: FX982_00026 (A0A6M8MGI1)
  a (3R)-hydroxyacyl-[ACP] + NADP(+) = a 3-oxoacyl-[ACP] + NADPH + H(+) [RHEA:17397]
Member: beta-ketoacyl-[acyl-carrier-protein] synthase I (EC 2.3.1.41). Genes: FX982_03519 (A0A6M8MNF6)
  a fatty acyl-[ACP] + malonyl-[ACP] + H(+) = a 3-oxoacyl-[ACP] + holo-[ACP] + CO2 [RHEA:22836]
  (3Z)-decenoyl-[ACP] + malonyl-[ACP] + H(+) = 3-oxo-(5Z)-dodecenoyl-[ACP] + holo-[ACP] + CO2 [RHEA:54940]
Member: beta-ketoacyl-[acyl-carrier-protein] synthase I (EC 2.3.1.41); beta-ketoacyl-[acyl-carrier-protein] synthase II (EC 2.3.1.179). Genes: FX982_00127 (A0A6M8M2S9), FX982_00024 (A0A6M8MD82)
  a fatty acyl-[ACP] + malonyl-[ACP] + H(+) = a 3-oxoacyl-[ACP] + holo-[ACP] + CO2 [RHEA:22836]
  (9Z)-hexadecenoyl-[ACP] + malonyl-[ACP] + H(+) = 3-oxo-(11Z)-octadecenoyl-[ACP] + holo-[ACP] + CO2 [RHEA:55040]
Other members. Genes: FX982_01910 (A0A6M8M745), acpP (FX982_00025, A0A6M8MH71), FX982_02111 (A0A6M8MM73), FX982_01907 (A0A6M8MMI9), acpP (FX982_04316, A0A6M8MTT9), acpP (FX982_01923, A0A6M8MUT0)
